One subsystem of EMBL GEMs Treponema azotonutricium ZAS 9, a genome-scale metabolic model of Treponema azotonutricium ZAS 9: 94 reactions and 71 genes.
The model file names no subsystems; reactions are grouped by the subsystem or pathway that their identifiers have in BiGG, VMH, KEGG or MetaCyc, so a group may be only a fragment of its pathway.

- 4-amino-4-deoxychorismate -> 4-Aminobenzoate + H+ + Pyruvate in the cytosol. 4-aminobenzoate synthase (EC 4.1.3.38), encoded by WP_015711467.1.
- 4-Aminobenzoate + 6-hydroxymethyl-dihydropterin pyrophosphate -> Dihydropteroate + Diphosphate in the cytosol. Dihydropteroate synthase (EC 2.5.1.15), encoded by WP_015711778.1.
- ATP + Dihydropteroate + L-Glutamate -> ADP + 7,8-Dihydrofolate + H+ + Phosphate in the cytosol. Dihydrofolate synthase (EC 6.3.2.17), encoded by WP_015711262.1 or WP_015712706.1.
- 7,8-Dihydrofolate + H+ + NADPH <-> NADP+ + 5,6,7,8-Tetrahydrofolate in the cytosol. Dihydrofolate reductase (EC 1.5.1.3), no gene assigned.
- Glyceraldehyde 3-phosphate + H+ + Pyruvate -> CO2 + 1-deoxy-D-xylulose 5-phosphate in the cytosol. 1-deoxy-D-xylulose 5-phosphate synthase (EC 2.2.1.7), encoded by WP_015711779.1.
- 1-deoxy-D-xylulose 5-phosphate + H+ + NADPH -> 2-C-methyl-D-erythritol 4-phosphate + NADP+ in the cytosol. 1-deoxy-D-xylulose reductoisomerase (EC 1.1.1.267), encoded by WP_015711339.1.
- 2-C-methyl-D-erythritol 4-phosphate + CTP + H+ -> 4-(cytidine 5'-diphospho)-2-C-methyl-D-erythritol + Diphosphate in the cytosol. 2-C-methyl-D-erythritol 4-phosphate cytidylyltransferase (EC 2.7.7.60), encoded by WP_015712353.1.
- 4-(cytidine 5'-diphospho)-2-C-methyl-D-erythritol + ATP -> 2-phospho-4-(cytidine 5'-diphospho)-2-C-methyl-D-erythritol + ADP + H+ in the cytosol. 4-(cytidine 5'-diphospho)-2-C-methyl-D-erythritol kinase (EC 2.7.1.148), encoded by WP_015712074.1.
- 2-phospho-4-(cytidine 5'-diphospho)-2-C-methyl-D-erythritol -> 2-C-methyl-D-erythritol 2,4-cyclodiphosphate + CMP in the cytosol. 2-C-methyl-D-erythritol 2,4-cyclodiphosphate synthase (EC 4.6.1.12), encoded by WP_015712377.1.
- 1-deoxy-D-xylulose 5-phosphate + NAD+ + O-Phospho-4-hydroxy-L-threonine -> CO2 + H+ + 2 H2O + NADH + Pyridoxine 5'-phosphate + Phosphate in the cytosol. Pyridoxine 5'-phosphate synthase, encoded by WP_015710805.1.
- O2 + Pyridoxine 5'-phosphate -> Hydrogen peroxide + Pyridoxal 5'-phosphate in the cytosol. Pyridoxine 5'-phosphate oxidase (EC 1.4.3.5), no gene assigned.
- H2O + Pyridoxal 5'-phosphate -> Phosphate + Pyridoxal in the cytosol. Pyridoxal 5-phosphate phosphatase (EC 3.1.3.74), encoded by WP_015710426.1 or WP_015712528.1 or WP_015712982.1 or WP_083820233.1.
- ATP + Pyridoxal -> ADP + H+ + Pyridoxal 5'-phosphate in the cytosol. Pyridoxal kinase (EC 2.7.1.35), no gene assigned.
- H2O + Pyridoxine 5'-phosphate -> Phosphate + Pyridoxine in the cytosol. Pyridoxine 5-phosphate phosphatase (EC 3.1.3.74), encoded by WP_015712528.1 or WP_015712982.1 or WP_083820233.1.
- ATP + L-Cysteine + 1-deoxy-D-xylulose 5-phosphate + L-Tyrosine -> 4-Methyl-5-(2-phosphoethyl)-thiazole + L-Alanine + AMP + CO2 + H+ + H2O + Diphosphate + 4-Hydroxy-benzyl alcohol in the cytosol. Thiazole phosphate synthesis, encoded by WP_015710012.1 or WP_015712572.1 or (WP_015711489.1 and WP_015712602.1).
- 2-Methyl-4-amino-5-hydroxymethylpyrimidine diphosphate + 4-Methyl-5-(2-phosphoethyl)-thiazole + H+ -> Diphosphate + Thiamin monophosphate in the cytosol. Thiamine-phosphate diphosphorylase (EC 2.5.1.3), encoded by WP_015710010.1 or WP_015711954.1 or WP_043923544.1.
- ATP + Thiamin monophosphate -> ADP + Thiamine diphosphate in the cytosol. Thiamine-phosphate kinase (EC 2.7.4.16), no gene assigned.
- 2 H2O + Thiamine diphosphate -> H+ + 2 Phosphate + Thiamin in the cytosol. Acidphosphatase (EC 3.1.3.2), no gene assigned.
- ATP + Dehydroglycine + 1-deoxy-D-xylulose 5-phosphate + H+ + IscS with bound sulfur + NADPH -> 4-Methyl-5-(2-phosphoethyl)-thiazole + AMP + CO2 + 2 H2O + IscS sulfur acceptor protein + NADP+ + Diphosphate in the cytosol. Thiazole phosphate synthesis, no gene assigned.
- L-Cysteine + IscS sulfur acceptor protein -> L-Alanine + IscS with bound sulfur in the cytosol. ISC Cysteine desulfuration, encoded by WP_015711488.1 or WP_015711674.1.
- [2Fe-1S] desulfurated iron-sulfur cluster + IscS with bound sulfur + IscU scaffold protein -> 4 H+ + IscS sulfur acceptor protein + IscU with bound [2Fe-2S] cluster in the cytosol. ISC [2Fe-2S] regeneration, encoded by WP_015711673.1 and WP_015711674.1.
- FADH2 + 2 Fe2+ + 2 IscS with bound sulfur + IscU with bound [2Fe-2S] cluster -> FAD + 6 H+ + 2 IscS sulfur acceptor protein + IscU with two bound [2Fe-2S] clusters in the cytosol. ISC [2Fe-2S] Synthesis II, encoded by WP_015711673.1 and WP_015711674.1.
- FADH2 + 2 H+ + IscU with two bound [2Fe-2S] clusters -> FAD + IscU with bound [4Fe-4S] cluster in the cytosol. ISC [4Fe-4S] Reduction, encoded by WP_015711673.1 and WP_015711674.1.
- 4 H+ + IscU with bound [4Fe-4S] cluster -> [4Fe-4S] iron-sulfur cluster + IscU scaffold protein in the cytosol. ISC [4Fe-4S] Transfer, encoded by WP_015711673.1 and WP_015711674.1.
- [4Fe-4S] iron-sulfur cluster + 2 S-Adenosyl-L-methionine + H+ + NAD+ + Octanoate (protein bound) -> [2Fe-2S] iron-sulfur cluster + 2 5'-Deoxyadenosine + 2 Fe2+ + Lipoate (protein bound) + 2 L-Methionine + NADH in the cytosol. Lipoate synthase, encoded by WP_015711051.1.
- [2Fe-2S] iron-sulfur cluster + S-Adenosyl-L-methionine + Dethiobiotin -> [2Fe-1S] desulfurated iron-sulfur cluster + Biotin + 5'-Deoxyadenosine + H+ + L-Methionine in the cytosol. Biotin synthase, no gene assigned.
- Dethiobiotin + 2 Sulfur <-> Biotin + Hydrogen sulfide in the cytosol. Biotin synthase (EC 2.8.1.6), encoded by WP_015712571.1.
- 5'-Deoxyadenosine + H2O -> 5'-deoxyribose + Adenine in the cytosol. 5'-deoxyadenosine nuclosidase, encoded by WP_015713046.1.
- Fe2+ + Protoporphyrin -> 2 H+ + Protoheme in the cytosol. Ferrochelatase (EC 4.99.1.1), no gene assigned.
- Fe2+ + Sirohydrochlorin -> 3 H+ + Siroheme in the cytosol. Sirohydrochlorin ferrochelatase (EC 4.99.1.4), encoded by WP_015710284.1.
- 4 H+ + IscU with bound [2Fe-2S] cluster -> [2Fe-2S] iron-sulfur cluster + IscU scaffold protein in the cytosol. ISC [2Fe-2S] Transfer, encoded by WP_015711673.1 and WP_015711674.1.
- L-Aspartate + O2 -> H+ + Hydrogen peroxide + Iminoaspartate in the cytosol. L-aspartate oxidase (EC 1.4.3.16), no gene assigned.
- Dihydroxyacetone phosphate + Iminoaspartate -> 2 H2O + Phosphate + Quinolinate in the cytosol. Quinolinate synthase (EC 2.5.1.72), no gene assigned.
- 2 H+ + 5-Phospho-alpha-D-ribose 1-diphosphate + Quinolinate -> CO2 + Nicotinate D-ribonucleotide + Diphosphate in the cytosol. Nicotinate-nucleotide diphosphorylase (carboxylating) (EC 2.4.2.19), encoded by WP_015710817.1.
- H+ + 1-hydroxy-2-methyl-2-(E)-butenyl 4-diphosphate + NADH -> Dimethylallyl diphosphate + H2O + NAD+ in the cytosol. 1-hydroxy-2-methyl-2-(E)-butenyl 4-diphosphate reductase (dmpp) (EC 1.17.1.2), encoded by WP_015711444.1 or WP_015712190.1.
- Dimethylallyl diphosphate + Isopentenyl diphosphate -> Geranyl diphosphate + Diphosphate in the cytosol. Dimethylallyltranstransferase (EC 2.5.1.1), encoded by WP_015712699.1.
- Geranyl diphosphate + Isopentenyl diphosphate -> Farnesyl diphosphate + Diphosphate in the cytosol. Geranyltranstransferase (EC 2.5.1.10), encoded by WP_015712699.1.
- Farnesyl diphosphate + 5 Isopentenyl diphosphate -> All-trans-Octaprenyl diphosphate + 5 Diphosphate in the cytosol. Octaprenyl pyrophosphate synthase (EC 2.5.1.90), encoded by WP_015712699.1.
- 1,4-Dihydroxy-2-naphthoate + H+ + All-trans-Octaprenyl diphosphate -> 2-Demethylmenaquinol 8 + CO2 + Diphosphate in the cytosol. 1,4-dihydroxy-2-naphthoate octaprenyltransferase (EC 2.5.1.74), encoded by WP_015712617.1 and WP_015712618.1.
- 2-Demethylmenaquinol 8 + S-Adenosyl-L-methionine -> S-Adenosyl-L-homocysteine + H+ + Menaquinol 8 in the cytosol. S-adenosylmethione:2-demthylmenaquinole methyltransferase (menaquinone 8) (EC 2.1.1.163), encoded by WP_083820281.1.
- Farnesyl diphosphate + 8 Isopentenyl diphosphate -> 8 Diphosphate + Undecaprenyl diphosphate in the cytosol. Undecaprenyl diphosphate synthase (EC 2.5.1, 2.5.1.31, 2.5.1.), encoded by WP_015711341.1.
- D-Erythrose 4-phosphate + H2O + NAD+ <-> 4-Phospho-D-erythronate + 2 H+ + NADH in the cytosol. Erythrose 4-phosphate dehydrogenase (EC 1.2.1.72), encoded by WP_015712186.1.
- 4-Phospho-D-erythronate + NAD+ <-> H+ + NADH + 2-Oxo-3-hydroxy-4-phosphobutanoate in the cytosol. Erythronate 4-phosphate (4per) dehydrogenase (EC 1.1.1.290), no gene assigned.
- L-Glutamate + 2-Oxo-3-hydroxy-4-phosphobutanoate <-> 2-Oxoglutarate + O-Phospho-4-hydroxy-L-threonine in the cytosol. O-Phospho-4-hydroxy-L-threonine:2-oxoglutarate aminotransferase (EC 2.6.1.52), encoded by WP_015709834.1 or WP_015712660.1.
- H2O + O-Phospho-4-hydroxy-L-threonine -> 4-Hydroxy-L-threonine + Phosphate in the cytosol. 4-Hydroxy-L-threonine synthase (EC 4.2.3.1), encoded by WP_015712811.1.
- 4-Hydroxy-L-threonine + ATP -> ADP + H+ + O-Phospho-4-hydroxy-L-threonine in the cytosol. 4-Hydroxy-L-threonine kinase (EC 2.7.1), no gene assigned.
- Oxidized glutathione + H+ + NADPH <-> 2 Reduced glutathione + NADP+ in the cytosol. Glutathione oxidoreductase (EC 1.8.1.7), no gene assigned.
- GTP + H2O -> 2-Amino-4-hydroxy-6-(erythro-1,2,3-trihydroxypropyl)dihydropteridine triphosphate + Formate + H+ in the cytosol. GTP cyclohydrolase I (EC 3.5.4.16), encoded by WP_015712239.1.
- 2-Amino-4-hydroxy-6-(erythro-1,2,3-trihydroxypropyl)dihydropteridine triphosphate + H2O -> Dihydroneopterin monophosphate + H+ + Diphosphate in the cytosol. Dihydroneopterin triphosphate pyrophosphatase (EC 3.6.1.67), encoded by WP_015710686.1 or WP_015712939.1.
- Dihydroneopterin monophosphate + H2O -> Dihydroneopterin + Phosphate in the cytosol. Dihydroneopterin monophosphate dephosphorylase (EC 3.6.1.-), encoded by WP_015710686.1.
- Dihydroneopterin <-> 6-hydroxymethyl dihydropterin + Glycolaldehyde in the cytosol. Dihydroneopterin aldolase reversible (EC 4.1.2.25), no gene assigned.
- 6-hydroxymethyl dihydropterin + ATP -> 6-hydroxymethyl-dihydropterin pyrophosphate + AMP + H+ in the cytosol. 6-hydroxymethyl-dihydropterin pyrophosphokinase (EC 2.7.6.3), encoded by WP_015711438.1.
- ATP + GTP -> AMP + Guanosine 3'-diphosphate 5'-triphosphate + H+ in the cytosol. GTP diphosphokinase (EC 2.7.6.5), encoded by WP_015710792.1.
- Guanosine 3'-diphosphate 5'-triphosphate + H2O -> GTP + Diphosphate in the cytosol. Guanosine 3'-diphosphate 5'-triphosphate 3'-diphosphatase (EC 3.1.7.2), encoded by WP_015710619.1.
- Guanosine 3'-diphosphate 5'-triphosphate + H2O -> H+ + Phosphate + Guanosine 3',5'-bis(diphosphate) in the cytosol. Guanosine-5'-triphosphate,3'-diphosphate diphosphatase (EC 3.6.1.40), no gene assigned.
- H2O + Guanosine 3',5'-bis(diphosphate) -> GDP + Diphosphate in the cytosol. Guanosine-3',5'-bis(diphosphate) 3'-diphosphatase (EC 3.1.7.2), encoded by WP_015710619.1.
- 4-Methyl-5-(2-hydroxyethyl)-thiazole + ATP -> 4-Methyl-5-(2-phosphoethyl)-thiazole + ADP + H+ in the cytosol. Hydroxyethylthiazole kinase (EC 2.7.1.50), encoded by WP_015710492.1.
- 4-Amino-5-hydroxymethyl-2-methylpyrimidine + ATP -> 4-Amino-2-methyl-5-phosphomethylpyrimidine + ADP + H+ in the cytosol. Hydroxymethylpyrimidine kinase (ATP) (EC 2.7.1.49), encoded by WP_015710029.1 or WP_015711954.1.
- 4-Amino-2-methyl-5-phosphomethylpyrimidine + ATP -> 2-Methyl-4-amino-5-hydroxymethylpyrimidine diphosphate + ADP in the cytosol. Phosphomethylpyrimidine kinase (EC 2.7.4.7), encoded by WP_015710029.1 or WP_015711954.1.
- 2-Methyl-4-amino-5-hydroxymethylpyrimidine diphosphate + H2O -> 4-Amino-2-methyl-5-phosphomethylpyrimidine + H+ + Phosphate in the cytosol. 2-Methyl-4-amino-5-hydroxymethylpyrimidine diphosphatase, encoded by WP_015710426.1.
- H+ + 1-hydroxy-2-methyl-2-(E)-butenyl 4-diphosphate + NADH -> H2O + Isopentenyl diphosphate + NAD+ in the cytosol. 1-hydroxy-2-methyl-2-(E)-butenyl 4-diphosphate reductase (ipdp) (EC 1.17.1.2), encoded by WP_015711444.1 or WP_015712190.1.
- 3-Methyl-2-oxobutanoate + H2O + 5,10-Methylenetetrahydrofolate -> 2-Dehydropantoate + 5,6,7,8-Tetrahydrofolate in the cytosol. 3-methyl-2-oxobutanoate hydroxymethyltransferase (EC 2.1.2.11), no gene assigned.
- 2-Dehydropantoate + H+ + NADPH -> NADP+ + (R)-Pantoate in the cytosol. 2-dehydropantoate 2-reductase (EC 1.1.1.169), encoded by WP_015712524.1 or WP_083820318.1.
- Beta-Alanine + ATP + (R)-Pantoate -> AMP + H+ + (R)-Pantothenate + Diphosphate in the cytosol. Pantothenate synthase (EC 6.3.2.1), no gene assigned.
- ATP + (R)-Pantothenate -> D-4'-Phosphopantothenate + ADP + H+ in the cytosol. Pantothenate kinase (EC 2.7.1.33), encoded by WP_015709840.1.
- H2O + NAD+ -> AMP + 2 H+ + NMN in the cytosol. NAD diphosphatase (EC 3.6.1.9), encoded by WP_015711791.1 or WP_043923400.1.
- ATP + H+ + NMN -> NAD+ + Diphosphate in the cytosol. Nicotinamide-nucleotide adenylyltransferase (EC 2.7.7.18), encoded by WP_015710133.1 or WP_015712078.1.
- ATP + NAD+ -> ADP + H+ + NADP+ in the cytosol. NAD kinase (EC 2.7.1.23), encoded by WP_015711148.1.
- H2O + Nicotinamide -> Nicotinate + Ammonium in the cytosol. Nicotinamidase (EC 3.5.1.19), encoded by WP_015711096.1 or WP_015711871.1.
- ATP + H2O + Nicotinate + 5-Phospho-alpha-D-ribose 1-diphosphate -> ADP + Nicotinate D-ribonucleotide + Phosphate + Diphosphate in the cytosol. Nicotinic acid mononucleotide pyrophosphorylase (EC 6.3.4.21), encoded by WP_015711095.1.
- O-Succinylbenzoyl-CoA -> CoA + 1,4-Dihydroxy-2-naphthoate in the cytosol. Naphthoate synthase (EC 4.1.3.36), no gene assigned.
- ATP + H+ + Octanoate (n-C8:0) -> AMP + Octanoate (protein bound) + Diphosphate in the cytosol. Octanoate non-lipoylated apo domain ligase, encoded by WP_015711052.1.
- N-((R)-4-Phosphopantothenoyl)-L-cysteine + H+ -> CO2 + Pantetheine 4'-phosphate in the cytosol. Phosphopantothenoylcysteine decarboxylase (EC 4.1.1.36), no gene assigned.
- ATP + H+ + Pantetheine 4'-phosphate -> Dephospho-CoA + Diphosphate in the cytosol. Pantetheine-phosphate adenylyltransferase (EC 2.7.7.3), encoded by WP_043923511.1.
- ATP + Dephospho-CoA -> ADP + CoA + H+ in the cytosol. Dephospho-CoA kinase (EC 2.7.1.24), encoded by WP_015709812.1.
- ATP + Riboflavin -> ADP + FMN + H+ in the cytosol. Riboflavin kinase (EC 2.7.1.26), encoded by WP_015712638.1.
- ATP + FMN + H+ -> FAD + Diphosphate in the cytosol. FMN adenylyltransferase (EC 2.7.7.2), encoded by WP_015712638.1.
- FMN + H+ + NADH -> Reduced FMN + NAD+ in the cytosol. FMN reductase (EC 1.5.1.42), encoded by WP_015709765.1 or WP_015711226.1.
- FMN + H+ + NADPH -> Reduced FMN + NADP+ in the cytosol. FMN reductase (EC 1.5.1.39), encoded by WP_015711226.1.
- S-Adenosyl-L-methionine + NADPH + L-Tyrosine -> P-Cresol + 5'-Deoxyadenosine + Dehydroglycine + H+ + L-Methionine + NADP+ in the cytosol. Tyrosine lyase (EC 4.1.99.19), encoded by WP_015710012.1.
- Coproporphyrinogen III + 2 H+ + O2 -> 2 CO2 + 2 H2O + Protoporphyrinogen IX in the cytosol. Coproporphyrinogen oxidase (O2 required) (EC 1.3.3.3), encoded by WP_015710571.1 or WP_015711527.1.
- 1.5 O2 + Protoporphyrinogen IX -> 3 H2O + Protoporphyrin in the cytosol. Protoporphyrinogen oxidase (aerobic) (EC 1.3.3.4), encoded by WP_015712851.1.
- 2 S-Adenosyl-L-methionine + Coproporphyrinogen III -> 2 CO2 + 2 5'-Deoxyadenosine + 2 L-Methionine + Protoporphyrinogen IX in the cytosol. Oxygen Independent coproporphyrinogen-III oxidase (EC 1.3.99.22), encoded by WP_015710571.1 or WP_015711527.1.
- L-Glutamate 1-semialdehyde <-> 5-Amino-4-oxopentanoate in the cytosol. Glutamate-1-semialdehyde aminotransferase (EC 5.4.3.8), no gene assigned.
- 2 5-Amino-4-oxopentanoate -> H+ + 2 H2O + Porphobilinogen in the cytosol. Porphobilinogen synthase (EC 4.2.1.24), no gene assigned.
- H2O + 4 Porphobilinogen -> Hydroxymethylbilane + 4 Ammonium in the cytosol. Hydroxymethylbilane synthase (EC 4.3.1.8), encoded by WP_015710283.1.
- Hydroxymethylbilane -> H2O + Uroporphyrinogen III in the cytosol. Uroporphyrinogen-III synthase (EC 4.2.1.75), encoded by WP_015710282.1.
- 2 S-Adenosyl-L-methionine + Uroporphyrinogen III -> 2 S-Adenosyl-L-homocysteine + Dihydrosirohydrochlorin + H+ in the cytosol. Uroporphyrinogen methyltransferase (EC 2.1.1.107), encoded by WP_015710282.1 or WP_015710284.1.
- Dihydrosirohydrochlorin + NAD+ -> H+ + NADH + Sirohydrochlorin in the cytosol. Sirohydrochlorin dehydrogenase (NAD) (EC 1.3.1.76), encoded by WP_015710284.1.
- 4 H+ + Uroporphyrinogen III -> 4 CO2 + Coproporphyrinogen III in the cytosol. Uroporphyrinogen decarboxylase (uroporphyrinogen III) (EC 4.1.1.37), no gene assigned.
- L-Glutamyl-tRNA(Glu) + H+ + NADPH -> L-Glutamate 1-semialdehyde + NADP+ + TRNA (Glu) in the cytosol. Glutamyl-tRNA reductase (EC 1.2.1.70), no gene assigned.
- ATP + L-Glutamate + TRNA (Glu) -> AMP + L-Glutamyl-tRNA(Glu) + Diphosphate in the cytosol. Glutamyl-tRNA synthetase (EC 6.1.1.24), encoded by WP_043923035.1.
- H2O + Pyridoxamine 5'-phosphate -> Phosphate + Pyridoxamine in the cytosol. Hypothetical enyme (EC 3.1.3.74), encoded by WP_015712528.1.
- ATP + Pyridoxamine -> ADP + H+ + Pyridoxamine 5'-phosphate in the cytosol. Pyridoxamine kinase (EC 2.7.1.35), no gene assigned.

Genes: WP_015710426.1, WP_015712811.1, WP_015713046.1, WP_015711467.1, WP_083820281.1, WP_015712571.1, WP_015712074.1, WP_015710571.1, WP_015711527.1, WP_015711262.1, WP_015712706.1, WP_015712617.1, WP_015712618.1, WP_015711778.1, WP_015712699.1, WP_015711444.1, WP_015712190.1, WP_015710686.1, WP_015712939.1, WP_015709812.1, WP_015712524.1, WP_083820318.1, WP_015711339.1, WP_015711779.1, WP_015712186.1, WP_015712638.1, WP_015709765.1, WP_015711226.1, WP_015710619.1, WP_043923035.1, WP_015712239.1, WP_015710792.1, WP_015710492.1, WP_015710283.1, WP_015710029.1, WP_015711954.1, WP_015711438.1, WP_015712528.1, WP_015711673.1, WP_015711674.1, WP_015711488.1, WP_015711051.1, WP_015712377.1, WP_015712353.1, WP_015711791.1, WP_043923400.1, WP_015711148.1, WP_015711095.1, WP_015710133.1, WP_015712078.1, WP_015711096.1, WP_015711871.1, WP_015710817.1, WP_015711052.1, WP_015709834.1, WP_015712660.1, WP_015710805.1, WP_015712982.1, WP_083820233.1, WP_015709840.1, WP_015712851.1, WP_043923511.1, WP_015710284.1, WP_015710012.1, WP_015712572.1, WP_015711489.1, WP_015712602.1, WP_015710010.1, WP_043923544.1, WP_015711341.1, WP_015710282.1

Subsystem: Cofactor and Prosthetic Group Biosynthesis